Caffeine metabolism - Anas acuta (northern pintail)
KEGG pathway aacu00232
Organism: Anas acuta (northern pintail) (Eukaryotes > Animals > Birds > Anseriformes)
The steps and any description are KEGG's general ones. This genome's genes are matched to them by orthology.
Only part of this genome's gene assignments is listed here.
Class: Metabolism > Biosynthesis of other secondary metabolites

Reactions:
- 1-Methylxanthine => 1-Methyluric acid. 1-Methylxanthine + H2O + Oxygen <=> 1-Methyluric acid + Hydrogen peroxide (R07942, EC 1.17.3.2). Catalysed by xanthine dehydrogenase/oxidase: XDH (137853496).
- 1,3,7-Trimethyluric acid => 3,6,8-Trimethylallantoin. 1,3,7-Trimethyluric acid + Oxygen + 2 H2O <=> 3,6,8-Trimethylallantoin + CO2 + Hydrogen peroxide (R07981, EC 1.7.3.3). Catalysed by urate oxidase: 137860391.
- 1,7-Dimethylxanthine => 1,7-Dimethyluric acid. 1,7-Dimethylxanthine + Oxygen + H2O <=> 1,7-Dimethyluric acid + Hydrogen peroxide (R07977, EC 1.17.3.2). Catalysed by xanthine dehydrogenase/oxidase: XDH.
- Theobromine => 3,7-Dimethyluric acid. Theobromine + H2O + Oxygen <=> 3,7-Dimethyluric acid + Hydrogen peroxide (R07978, EC 1.17.3.2). Catalysed by xanthine dehydrogenase/oxidase: XDH.
- 7-Methylxanthine => 7-Methyluric acid. 7-Methylxanthine + Oxygen + H2O <=> 7-Methyluric acid + Hydrogen peroxide (R07979, EC 1.17.3.2). Catalysed by xanthine dehydrogenase/oxidase: XDH.
